# Protein biosynthesis > cytosolic ribosome > large subunit (LSU) > LSU proteome component > RPL21 component

Organism: Galdieria sulphuraria
Source: MapMan bin assignment (Mercator4 X4, Ensembl Plants 39)

Genes assigned to this bin (1):
- Gasu_29040 (60S ribosomal protein L21e)

Identifier: 17.1.1.1.21
Parent bin: Protein biosynthesis > cytosolic ribosome > large subunit (LSU) > LSU proteome component
